Organism: Salipiger abyssi JLT2014, genome GCF_001975705.1 (Alphaproteobacteria); 5 of 8 orthologous groups of one pathway present.

- UbiE, Ubiquinone/menaquinone biosynthesis C-methylase UbiE/MenG (COG2226): Ga0080574_RS03125 (WP_083716750.1, 204 aa), Ga0080574_RS05175 (WP_076695775.1, 337 aa), Ga0080574_RS05360 (WP_076695827.1, 259 aa), Ga0080574_RS11435 (WP_076698984.1, 273 aa), Ga0080574_RS11860 (WP_076699228.1, 250 aa), Ga0080574_RS20045 (WP_076703654.1, 285 aa)
- CypX, Cytochrome P450 (COG2124; EC 1.14.14.46): Ga0080574_RS02235 (WP_076694890.1, 419 aa), Ga0080574_RS02290 (WP_076694911.1, 392 aa), Ga0080574_RS03115 (WP_005613350.1, 415 aa), Ga0080574_RS05060 (WP_076695732.1, 447 aa), Ga0080574_RS19885 (WP_076703594.1, 390 aa), Ga0080574_RS20435 (WP_076703790.1, 450 aa), Ga0080574_RS23630 (WP_076705417.1, 400 aa)
  a C2-C8-saturated long-chain fatty acyl-[ACP] + 2 reduced [flavodoxin] + 3 O2 = 6-carboxyhexanoyl-[ACP] + a fatty aldehyde + 2 oxidized [flavodoxin] + 3 H2O + 3 H(+)
- BioF, 7-keto-8-aminopelargonate synthetase (COG0156; EC 2.3.1.47): Ga0080574_RS22815 (WP_076705051.1, 395 aa), Ga0080574_RS23195 (WP_076706118.1, 407 aa)
  6-carboxyhexanoyl-[ACP] + L-alanine + H(+) = (8S)-8-amino-7-oxononanoate + holo-[ACP] + CO2
- BioA, Adenosylmethionine-8-amino-7-oxononanoate aminotransferase (COG0161; EC 2.6.1.62): Ga0080574_RS00320 (WP_076694010.1, 449 aa), Ga0080574_RS05855 (WP_076696020.1, 460 aa), Ga0080574_RS06450 (WP_076696241.1, 456 aa), Ga0080574_RS09455 (WP_076697861.1, 457 aa), Ga0080574_RS10240 (WP_076698260.1, 466 aa), Ga0080574_RS15815 (WP_076701695.1, 461 aa), Ga0080574_RS18430 (WP_076703080.1, 440 aa), Ga0080574_RS18815 (WP_076703229.1, 445 aa)
  (8S)-8-amino-7-oxononanoate + S-adenosyl-L-methionine = S-adenosyl-4-methylsulfanyl-2-oxobutanoate + (7R,8S)-7,8-diammoniononanoate
- BirA2, Biotin-protein ligase (COG0340; EC 6.3.4.15): Ga0080574_RS22835 (WP_076705057.1, 248 aa)
  biotin + L-lysyl-[protein] + ATP = N(6)-biotinyl-L-lysyl-[protein] + AMP + diphosphate + H(+)
Not found in this genome: BioW (COG1424), BioD (COG0132), BioB (COG0502)

Pathway or system: Biotin biosynthesis.
